L-homocysteine biosynthesis in Syntrophaceticus schinkii

Class: Amino-acid biosynthesis. Proteins placed by automatic annotation (unreviewed entries).

Sub-pathway: L-homocysteine from S-adenosyl-L-homocysteine
Step 1 of 1: adenosylhomocysteinase (EC 3.13.2.1). Genes: ahcY (SSCH_1280004, A0A0B7MBE2)
  S-adenosyl-L-homocysteine + H2O = L-homocysteine + adenosine [RHEA:21708]
